Phosphatidylinositol phosphate biosynthesis in Clarias magur

Class: Phospholipid metabolism. Proteins placed by automatic annotation (unreviewed entries).

Member: phosphatidylinositol-4,5-bisphosphate 3-kinase (EC 2.7.1.153). Genes: DAT39_019760 (A0A8J4WTN8)
  a 1,2-diacyl-sn-glycero-3-phospho-(1D-myo-inositol-4,5-bisphosphate) + ATP = a 1,2-diacyl-sn-glycero-3-phospho-(1D-myo-inositol-3,4,5-trisphosphate) + ADP + H(+) [RHEA:21292]
Member: phosphatidylinositol-4,5-bisphosphate 3-kinase (EC 2.7.1.153); non-specific serine/threonine protein kinase (EC 2.7.11.1); phosphatidylinositol 3-kinase (EC 2.7.1.137); phosphatidylinositol-4-phosphate 3-kinase (EC 2.7.1.154). Genes: pik3cg (DAT39_017275, A0A8J4U8Z6)
  a 1,2-diacyl-sn-glycero-3-phospho-(1D-myo-inositol-4,5-bisphosphate) + ATP = a 1,2-diacyl-sn-glycero-3-phospho-(1D-myo-inositol-3,4,5-trisphosphate) + ADP + H(+) [RHEA:21292]
  L-seryl-[protein] + ATP = O-phospho-L-seryl-[protein] + ADP + H(+) [RHEA:17989]
  a 1,2-diacyl-sn-glycero-3-phospho-(1D-myo-inositol) + ATP = a 1,2-diacyl-sn-glycero-3-phospho-(1D-myo-inositol-3-phosphate) + ADP + H(+) [RHEA:12709]
  a 1,2-diacyl-sn-glycero-3-phospho-(1D-myo-inositol 4-phosphate) + ATP = a 1,2-diacyl-sn-glycero-3-phospho-(1D-myo-inositol-3,4-bisphosphate) + ADP + H(+) [RHEA:18373]
Member: phosphatidylinositol-4,5-bisphosphate 3-kinase (EC 2.7.1.153); non-specific serine/threonine protein kinase (EC 2.7.11.1); phosphatidylinositol 3-kinase (EC 2.7.1.137). Genes: pik3ca (DAT39_000335, A0A8J4XH74)
  a 1,2-diacyl-sn-glycero-3-phospho-(1D-myo-inositol-4,5-bisphosphate) + ATP = a 1,2-diacyl-sn-glycero-3-phospho-(1D-myo-inositol-3,4,5-trisphosphate) + ADP + H(+) [RHEA:21292]
  L-seryl-[protein] + ATP = O-phospho-L-seryl-[protein] + ADP + H(+) [RHEA:17989]
  a 1,2-diacyl-sn-glycero-3-phospho-(1D-myo-inositol) + ATP = a 1,2-diacyl-sn-glycero-3-phospho-(1D-myo-inositol-3-phosphate) + ADP + H(+) [RHEA:12709]
  1-octadecanoyl-2-(5Z,8Z,11Z,14Z)-eicosatetraenoyl-sn-glycero-3-phospho-1D-myo-inositol 4,5-bisphosphate + ATP = 1-octadecanoyl-2-(5Z,8Z,11Z,14Z-eicosatetraenoyl)-sn-glycero-3-phospho-(1D-myo-inositol 3,4,5-triphosphate) + ADP + H(+) [RHEA:43396]
  1,2-dioctanoyl-sn-glycero-3-phospho-(1D-myo-inositol-4,5-bisphosphate) + ATP = 1,2-dioctanoyl-sn-glycero-3-phospho-(1D-myo-inositol-3,4,5-trisphosphate) + ADP + H(+) [RHEA:55632]
Member: phosphatidylinositol-4,5-bisphosphate 3-kinase (EC 2.7.1.153); non-specific serine/threonine protein kinase (EC 2.7.11.1). Genes: pik3cb (DAT39_004285, A0A8J4TXT5)
  a 1,2-diacyl-sn-glycero-3-phospho-(1D-myo-inositol-4,5-bisphosphate) + ATP = a 1,2-diacyl-sn-glycero-3-phospho-(1D-myo-inositol-3,4,5-trisphosphate) + ADP + H(+) [RHEA:21292]
  L-seryl-[protein] + ATP = O-phospho-L-seryl-[protein] + ADP + H(+) [RHEA:17989]
  1-octadecanoyl-2-(5Z,8Z,11Z,14Z)-eicosatetraenoyl-sn-glycero-3-phospho-1D-myo-inositol 4,5-bisphosphate + ATP = 1-octadecanoyl-2-(5Z,8Z,11Z,14Z-eicosatetraenoyl)-sn-glycero-3-phospho-(1D-myo-inositol 3,4,5-triphosphate) + ADP + H(+) [RHEA:43396]
Member: phosphatidylinositol-4,5-bisphosphate 3-kinase (EC 2.7.1.153). Genes: pik3cd (DAT39_003533, A0A8J4U5Q0)
  a 1,2-diacyl-sn-glycero-3-phospho-(1D-myo-inositol-4,5-bisphosphate) + ATP = a 1,2-diacyl-sn-glycero-3-phospho-(1D-myo-inositol-3,4,5-trisphosphate) + ADP + H(+) [RHEA:21292]
  1-octadecanoyl-2-(5Z,8Z,11Z,14Z)-eicosatetraenoyl-sn-glycero-3-phospho-1D-myo-inositol 4,5-bisphosphate + ATP = 1-octadecanoyl-2-(5Z,8Z,11Z,14Z-eicosatetraenoyl)-sn-glycero-3-phospho-(1D-myo-inositol 3,4,5-triphosphate) + ADP + H(+) [RHEA:43396]
